Protein homeostasis > protein quality control > ER Quality Control (ERQC) machinery > calnexin/calreticulin chaperone system > CNX-CRT cycle > lectin chaperone (CRT)
Spirodela polyrhiza, MapMan bin assignment (PLAZA 5.0)

Identifier: 19.1.1.1.1.2
Parent bin: Protein homeostasis > protein quality control > ER Quality Control (ERQC) machinery > calnexin/calreticulin chaperone system > CNX-CRT cycle

Genes assigned to this bin (3):
- Spipo18G0024400
- Spipo19G0011700
- Spipo4G0087900
